2838470.7 (emmamglass/ProbioticsAndWomensHealth): Glycolysis / Gluconeogenesis
Organism: Candidatus Bacteroides intestinigallinarum
26 reactions and 52 genes.
The model file names no subsystems; reactions are grouped by the subsystem or pathway that their identifiers have in BiGG, VMH, KEGG or MetaCyc, so a group may be only a fragment of its pathway.
Gene identifiers with a prefix, such as tbm:BK010_04020, appear to be sequence matches in KEGG and can belong to other species.

- ITP + Oxaloacetate => IDP + CO2 + Phosphoenolpyruvate in the cytosol. Itp:Oxaloacetate Carboxy-Lyase (Adding Itp; Phosphoenolpyruvate-Forming) (EC 4.1.1.32), encoded by tbm:BK010_04020 or tbz:BK011_03200.
- Oxaloacetate + GTP <=> CO2 + GDP + Phosphoenolpyruvate in the cytosol. Gtp:Oxaloacetate Carboxy-Lyase (Adding Gtp;Phosphoenolpyruvate-Forming) (EC 4.1.1.32), encoded by tbm:BK010_04020 or tbz:BK011_03200.
- ATP + Oxaloacetate <=> ADP + CO2 + Phosphoenolpyruvate in the cytosol. ATP:oxaloacetate carboxy-lyase (transphosphorylating) (EC 4.1.1.49), encoded by bth:BT_2790.
- 2-Phospho-D-glycerate <=> H2O + Phosphoenolpyruvate in the cytosol. 14-3-2-protein (EC 4.2.1.11), encoded by boa:Bovatus_04767.
- ADP + Phosphoenolpyruvate + H+ <=> ATP + Pyruvate in the cytosol. ATP:pyruvate 2-O-phosphotransferase (EC 2.7.1.40), encoded by boa:Bovatus_02953.
- 2 Oxidizedferredoxin + CoA + Pyruvate <=> 2 Reducedferredoxin + CO2 + Acetyl-CoA + H+ in the cytosol. pyruvate synthase (EC 1.2.7.-, 1.2.7.1), encoded by bxy:BXY_14220 or bxy:BXY_19990 or phy:AJ81_02945 or bcac:CGC64_10280 or bxy:BXY_15370 or bcae:A4V03_17365.
- ATP + CoA + Acetate <=> ADP + Phosphate + Acetyl-CoA in the cytosol. Acetate--Coa Ligase (Adp-Forming) (EC 6.2.1.13), encoded by thv:ADU37_CDS00650 or tag:Tagg_0143.
- Pyruvate + TPP + H+ => CO2 + 2-Hydroxyethyl-ThPP in the cytosol. pyruvate dehydrogenase E1 component alpha subunit (EC 1.2.4.1, 2.2.1.6, 4.1.1.1), encoded by bcae:A4V03_13515 or bxy:BXY_12260.
- Ethanol + NAD <=> NADH + H+ + Acetaldehyde in the cytosol. ALCOHOL-DEHYDROG-RXN (EC 1.1.1.1, 1.1.1.71), encoded by bfr:BF1290.
- Dihydrolipoamide-E + NAD <=> Enzyme N6-(lipoyl)lysine + NADH + H+ in the cytosol. Enzyme N6-(Dihydrolipoyl)Lysine:Nad+ Oxidoreductase; Dihydrolipoyl Dehydrogenase (EC 1.8.1.4), encoded by psez:HME7025_01833 or bxy:BXY_23280 or boa:Bovatus_00154.
- H2O + Glucose-1-phosphate => Phosphate + ALPHA-D-GLUCOSE in the cytosol. Alpha-D-Glucose-1-Phosphate Phosphohydrolase (EC 3.1.3.10), encoded by boa:Bovatus_02683.
- ATP + ALPHA-D-GLUCOSE <=> ADP + H+ + 6-O-phosphonato-alpha-D-glucopyranose in the cytosol. ATP:alpha-D-glucose 6-phosphotransferase (EC 2.7.1.1, 2.7.1.2), encoded by bcae:A4V03_19015 or boa:Bovatus_02430 or bxy:BXY_11840 or bcy:Bcer98_2991 or boa:Bovatus_04860 or myl:C3E77_01360 or bxy:BXY_17300.
- 6-O-phosphonato-alpha-D-glucopyranose <=> 6-O-phosphonato-beta-D-fructofuranose in the cytosol. RXN-6182 (EC 5.3.1.9), encoded by boa:Bovatus_02188.
- ATP + 6-O-phosphonato-beta-D-fructofuranose <=> ADP + H+ + 1,6-di-O-phosphonato-beta-D-fructofuranose in the cytosol. 6-phosphofructokinase (EC 2.7.1.11), encoded by boa:Bovatus_03488 or bxy:BXY_12410.
- 1,6-di-O-phosphonato-beta-D-fructofuranose <=> Glycerone-phosphate + Glyceraldehyde3-phosphate in the cytosol. 1,6-Diphosphofructose aldolase (EC 4.1.2.13), encoded by bcac:CGC64_16680 or boa:Bovatus_01713.
- Glyceraldehyde3-phosphate <=> Glycerone-phosphate in the cytosol. Triosephosphate Isomerase (EC 5.3.1.1), encoded by peo:AS203_08950 or bth:BT_3929.
- NAD + Phosphate + Glyceraldehyde3-phosphate <=> NADH + H+ + 1,3-Bisphospho-D-glycerate in the cytosol. 3-phosphoglyceraldehyde dehydrogenase (EC 1.2.1.12, 1.2.1.59), encoded by boa:Bovatus_04530.
- ATP + 3-Phosphoglycerate <=> 1,3-Bisphospho-D-glycerate + ADP in the cytosol. 3-PGK (EC 2.7.2.3), encoded by bxy:BXY_46720 or dsd:GD606_04755.
- H2O + 1,6-di-O-phosphonato-beta-D-fructofuranose <=> Phosphate + 6-O-phosphonato-beta-D-fructofuranose in the cytosol. D-fructose 1,6-diphosphatase (EC 3.1.3.11), encoded by boa:Bovatus_00349.
- D-Glucose <=> beta-D-Glucose in the cytosol. Aldose 1-epimerase (EC 5.1.3.3), encoded by bxy:BXY_15750 or btho:Btheta7330_03023 or pdn:HMPREF9137_1999 or boa:Bovatus_03656 or caby:Cabys_2805 or synp:Syn7502_02178.
- ATP + beta-D-Glucose <=> ADP + H+ + beta-D-Glucose 6-phosphate in the cytosol. Glucokinase (EC 2.7.1.1, 2.7.1.2), encoded by bcae:A4V03_19015 or boa:Bovatus_02430 or bxy:BXY_11840 or bcy:Bcer98_2991 or boa:Bovatus_04860 or myl:C3E77_01360 or bxy:BXY_17300.
- D-glucose-6-phosphate <=> beta-D-Glucose 6-phosphate in the cytosol. Glucose-6-Phosphate Isomerase (EC 5.1.3.15, 5.3.1.9), encoded by boa:Bovatus_02188.
- beta-D-Glucose 6-phosphate <=> D-fructose-6-phosphate in the cytosol. Glucose-6-Phosphate Isomerase (EC 5.3.1.9), encoded by boa:Bovatus_02188.
- 3-Phosphoglycerate <=> 2-Phospho-D-glycerate in the cytosol. 2-Phospho-D-glycerate 2,3-phosphomutase (EC 5.4.2.1, 5.4.2.11, 5.4.2.12), encoded by boa:Bovatus_02379 or bxy:BXY_46520 or rhod:AOT96_21675 or boa:Bovatus_03554.
- Glucose-1-phosphate <=> D-glucose-6-phosphate in the cytosol. Phosphoglucomutase (EC 5.4.2.2, 5.4.2.5), encoded by salx:SALLE_v1c03860 or bxy:BXY_45690.
- ATP + CoA + Acetate => PPi + AMP + Acetyl-CoA + H+ in the cytosol. Acetyl-Coa Synthetase (EC 6.2.1.1), encoded by rch:RUM_09930 or bxy:BXY_48060.

Genes: bcac:CGC64_16680, boa:Bovatus_01713, bxy:BXY_14220, bxy:BXY_19990, phy:AJ81_02945, bcac:CGC64_10280, bxy:BXY_15370, bcae:A4V03_17365, tbm:BK010_04020, tbz:BK011_03200, bfr:BF1290, boa:Bovatus_03488, bxy:BXY_12410, psez:HME7025_01833, bxy:BXY_23280, boa:Bovatus_00154, boa:Bovatus_02683, boa:Bovatus_00349, bxy:BXY_15750, btho:Btheta7330_03023, pdn:HMPREF9137_1999, boa:Bovatus_03656, caby:Cabys_2805, synp:Syn7502_02178, bcae:A4V03_19015, boa:Bovatus_02430, bxy:BXY_11840, bcy:Bcer98_2991, boa:Bovatus_04860, myl:C3E77_01360, bxy:BXY_17300, boa:Bovatus_02379, bxy:BXY_46520, rhod:AOT96_21675, boa:Bovatus_03554, bxy:BXY_46720, dsd:GD606_04755, salx:SALLE_v1c03860, bxy:BXY_45690, thv:ADU37_CDS00650, tag:Tagg_0143, boa:Bovatus_04530, bth:BT_2790, bcae:A4V03_13515, bxy:BXY_12260, peo:AS203_08950, bth:BT_3929, boa:Bovatus_02188, rch:RUM_09930, bxy:BXY_48060, boa:Bovatus_04767, boa:Bovatus_02953